(R)-pantothenate biosynthesis in Algibacter lectus

Class: Cofactor biosynthesis. Proteins placed by automatic annotation (unreviewed entries).

Sub-pathway: (R)-pantoate from 3-methyl-2-oxobutanoate
Step 1 of 2: 3-methyl-2-oxobutanoate hydroxymethyltransferase (EC 2.1.2.11). Genes: panB (DFQ06_0530, A0A090VJZ8)
  (6R)-5,10-methylene-5,6,7,8-tetrahydrofolate + 3-methyl-2-oxobutanoate + H2O = 2-dehydropantoate + (6S)-5,6,7,8-tetrahydrofolate [RHEA:11824]

Sub-pathway: beta-alanine from L-aspartate
Step 1 of 1: aspartate 1-decarboxylase (EC 4.1.1.11). Genes: panD (DFQ06_2411, A0A090VBK3)
  L-aspartate + H(+) = beta-alanine + CO2 [RHEA:19497]

Sub-pathway: (R)-pantothenate from (R)-pantoate and beta-alanine
Step 1 of 1: pantoate--beta-alanine ligase (AMP-forming) (EC 6.3.2.1). Genes: panC (DFQ06_2412, A0A090VBF0)
  (R)-pantoate + beta-alanine + ATP = (R)-pantothenate + AMP + diphosphate + H(+) [RHEA:10912]
